A KEGG organism pathway
Organism: Dermatophagoides farinae (American house dust mite) (Eukaryotes > Animals > other Arthropods > Chelicerates)
Derived from the reference map by orthology, which does not show that the pathway is active here.
Only part of this genome's gene assignments is listed here.

[Reactions]
* 2-Oxo-3-hydroxy-4-phosphobutanoate <=> O-Phospho-4-hydroxy-L-threonine. O-Phospho-4-hydroxy-L-threonine + 2-Oxoglutarate <=> 2-Oxo-3-hydroxy-4-phosphobutanoate + L-Glutamate (R05085, EC 2.6.1.52). Catalysed by phosphoserine aminotransferase: 124496021.
* Pyridoxine phosphate => Pyridoxal phosphate. Pyridoxine phosphate + Oxygen <=> Hydrogen peroxide + Pyridoxal phosphate (R00278, EC 1.4.3.5). Catalysed by pyridoxamine 5'-phosphate oxidase: 124491958, 124498641.
* Pyridoxal => Pyridoxal phosphate. ATP + Pyridoxal <=> ADP + Pyridoxal phosphate (R00174, EC 2.7.1.35). Catalysed by pyridoxine kinase: Pdxk (124497680).
* Pyridoxal phosphate => Pyridoxal. Pyridoxal phosphate + H2O <=> Pyridoxal + Orthophosphate (R00173, EC 3.1.3.74). Catalysed by pyridoxal phosphate phosphatase PHOSPHO2: 124497534.
* Pyridoxine <=> Pyridoxal. Pyridoxine + Oxygen <=> Pyridoxal + Hydrogen peroxide (R01711, EC 1.4.3.5). Catalysed by pyridoxamine 5'-phosphate oxidase: 124491958, 124498641.
* Pyridoxine => Pyridoxine phosphate. ATP + Pyridoxine <=> ADP + Pyridoxine phosphate (R01909, EC 2.7.1.35). Catalysed by pyridoxine kinase: Pdxk.
* Pyridoxine phosphate => Pyridoxine. Pyridoxine + Orthophosphate <=> Pyridoxine phosphate + H2O (R01911, EC 3.1.3.74). Catalysed by pyridoxal phosphate phosphatase PHOSPHO2: 124497534.
* Pyridoxamine phosphate => Pyridoxal phosphate. Pyridoxamine phosphate + H2O + Oxygen <=> Pyridoxal phosphate + Ammonia + Hydrogen peroxide (R00277, EC 1.4.3.5). Catalysed by pyridoxamine 5'-phosphate oxidase: 124491958, 124498641.
* Pyridoxamine <=> Pyridoxal. Pyridoxamine + H2O + Oxygen <=> Pyridoxal + Ammonia + Hydrogen peroxide (R01710, EC 1.4.3.5). Catalysed by pyridoxamine 5'-phosphate oxidase: 124491958, 124498641.
* Pyridoxamine => Pyridoxamine phosphate. ATP + Pyridoxamine <=> ADP + Pyridoxamine phosphate (R02493, EC 2.7.1.35). Catalysed by pyridoxine kinase: Pdxk.
* Pyridoxamine phosphate => Pyridoxamine. Pyridoxamine + Orthophosphate <=> Pyridoxamine phosphate + H2O (R02494, EC 3.1.3.74). Catalysed by pyridoxal phosphate phosphatase PHOSPHO2: 124497534.

This pathway is Vitamin B6 metabolism - Dermatophagoides farinae (American house dust mite).
KEGG pathway dfr00750
Class: Metabolism > Metabolism of cofactors and vitamins
